Pathway: Biosynthesis of various plant secondary metabolites - Woeseia oceani
KEGG pathway woc00999
Organism: Woeseia oceani (Prokaryotes > Bacteria > other Gammaproteobacteria > Woeseia)
Genes are placed on KEGG's reference pathway by orthology. The organism may not use every step.
Class: Metabolism > Biosynthesis of other secondary metabolites

Reactions
* L-Methionine => S-Adenosyl-L-methionine. Orthophosphate + Diphosphate + S-Adenosyl-L-methionine <=> ATP + L-Methionine + H2O (R00177, EC 2.5.1.6). Catalysed by S-adenosylmethionine synthetase: BA177_14370.
* 3-Dehydroshikimate => 3,5-Dehydroshikimate. 3-Dehydroshikimate + NADP+ <=> 3,5-Dehydroshikimate + NADPH + H+ (R12885, EC 1.1.1.25). Catalysed by shikimate dehydrogenase: BA177_00410.
